Mismatch repair - Vicugna pacos (alpaca)
KEGG pathway vpc03430
Organism: Vicugna pacos (alpaca) (Eukaryotes > Animals > Mammals > Artiodactyla)
The steps and any description are KEGG's general ones. This genome's genes are matched to them by orthology.
Class: Genetic Information Processing > Replication and repair

Genes
  POLD1 (102545970): LOW QUALITY PROTEIN: DNA polymerase delta catalytic subunit [K02327; EC 2.7.7.7]
  POLD2 (102535625): DNA polymerase delta subunit 2 [K02328]
  SSBP1 (102530121): single-stranded DNA-binding protein, mitochondrial isoform X2 [K03111]
  POLD3 (102525273): DNA polymerase delta subunit 3 isoform X1 [K03504]
  POLD4 (102543995): DNA polymerase delta subunit 4 [K03505]
  PCNA (102526038): proliferating cell nuclear antigen [K04802]
  RPA1 (102543670): replication protein A 70 kDa DNA-binding subunit isoform X1 [K07466]
  MLH1 (102535714): DNA mismatch repair protein Mlh1 isoform X2 [K08734]
  MSH2 (102530680): DNA mismatch repair protein Msh2 [K08735]
  MSH3 (102544446): DNA mismatch repair protein Msh3 isoform X3 [K08736]
  MSH6 (102529462): DNA mismatch repair protein Msh6 [K08737]
  MLH3 (102531875): DNA mismatch repair protein Mlh3 isoform X2 [K08739]
  RPA2 (102536765): replication protein A 32 kDa subunit [K10739]
  RPA3 (102530463): replication protein A 14 kDa subunit [K10740]
  RPA4 (102528791): replication protein A 30 kDa subunit [K10741]
  EXO1 (102540599): exonuclease 1 [K10746; EC 3.1.-.-]
  LIG1 (102527671): DNA ligase 1 isoform X1 [K10747; EC 6.5.1.1, 6.5.1.6, 6.5.1.7]
  RFC1 (102540827): replication factor C subunit 1 isoform X1 [K10754]
  RFC4 (102528841): replication factor C subunit 4 isoform X2 [K10755]
  RFC2 (102540942): replication factor C subunit 2 [K10755]
  RFC3 (102541394): replication factor C subunit 3 [K10756]
  RFC5 (102542547): replication factor C subunit 5 isoform X1 [K10756]
  PMS2 (102530648): mismatch repair endonuclease PMS2 isoform X4 [K10858]
